Organism: Tripterygium wilfordii
Source: MapMan bin assignment (PLAZA 5.0)

Genes assigned to this bin (2):
- TWI18G0216
- TWI36G0067

MapMan bin: RNA processing > pre-mRNA splicing > spliceosome assembly and disassembly > RNA helicase activities > RNA helicase (Prp28)
Identifier: 16.2.7.1.3
Parent bin: RNA processing > pre-mRNA splicing > spliceosome assembly and disassembly > RNA helicase activities
